Organism: Lonicera japonica
Source: MapMan bin assignment (PLAZA 5.0)

Genes assigned to this bin (2):
- Lj9C657G2
- Lj9C657T7

MapMan bin: Phytohormone action > abscisic acid > perception and signalling > signal transducer (KEG)
Identifier: 11.1.2.4
Parent bin: Phytohormone action > abscisic acid > perception and signalling
